MapMan bin: Protein biosynthesis > organelle machinery > mitochondrial ribosome > mitochondrial ribosome-associated proteins
Species: Cucumis sativus L.
Database: MapMan bin assignment (PLAZA 5.0)
Identifier: 17.7.1.3
Parent bin: Protein biosynthesis > organelle machinery > mitochondrial ribosome
Child terms with annotated genes: Protein biosynthesis > organelle machinery > mitochondrial ribosome > mitochondrial ribosome-associated proteins > regulatory protein (PNM1) (1); Protein biosynthesis > organelle machinery > mitochondrial ribosome > mitochondrial ribosome-associated proteins > regulatory protein (PPR336) (1); Protein biosynthesis > organelle machinery > mitochondrial ribosome > mitochondrial ribosome-associated proteins > ribosome biogenesis GTPase (SIN2) (1)

Protein biosynthesis > organelle machinery > mitochondrial ribosome > mitochondrial ribosome-associated proteins > regulatory protein (PNM1) (1):
- CsaV3_1G003420

Protein biosynthesis > organelle machinery > mitochondrial ribosome > mitochondrial ribosome-associated proteins > regulatory protein (PPR336) (1):
CsaV3_1G010890

Protein biosynthesis > organelle machinery > mitochondrial ribosome > mitochondrial ribosome-associated proteins > ribosome biogenesis GTPase (SIN2) (1):
CsaV3_4G011840
